Organism: Methylacidimicrobium AP8, genome GCF_903064525.1 (Verrucomicrobiota); 13 of 46 orthologous groups of one pathway present.

- Cas3, CRISPR-Cas type I system-associated endonuclease/helicase Cas3 (COG1203): MTHMO_RS01965 (WP_202213291.1, 587 aa), MTHMO_RS06270 (WP_202214023.1, 986 aa)
- Cmr4, CRISPR-Cas system type III CMR-effector complex subunit Cmr4, RAMP superfamily Cas7 group (COG1336): MTHMO_RS03385 (WP_202213534.1, 317 aa), MTHMO_RS06240 (WP_202214017.1, 332 aa)
- Cas2, CRISPR/Cas system-associated endoribonuclease Cas2 (COG1343): MTHMO_RS03430 (WP_202213540.1, 115 aa), MTHMO_RS06215 (WP_202214012.1, 97 aa), MTHMO_RS06605 (WP_202214077.1, 96 aa)
- Cas10, CRISPR/Cas system-associated protein Cas10, large subunit of type III CRISPR-Cas systems, contains HD superfamily nuclease domain (COG1353): MTHMO_RS03370 (WP_202213531.1, 1022 aa)
- Cmr1, CRISPR-Cas system type III CMR-effector complex subunit Cmr1, RAMP superfamily Cas7 group (COG1367): MTHMO_RS03400 (WP_237394738.1, 294 aa)
- Cas4, CRISPR/Cas system-associated exonuclease Cas4, RecB family (COG1468): MTHMO_RS06220 (WP_202214013.1, 574 aa), MTHMO_RS06610 (WP_202214078.1, 572 aa)
- Cas1, CRISPR-Cas system-associated integrase Cas1 (COG1518): MTHMO_RS03435 (WP_202213541.1, 335 aa), MTHMO_RS03470 (WP_255535441.1, 207 aa), MTHMO_RS06220 (WP_202214013.1, 574 aa), MTHMO_RS06610 (WP_202214078.1, 572 aa)
- Cmr6, CRISPR/Cas system CMR subunit Cmr6, Cas7 group, RAMP superfamily (COG1604): MTHMO_RS03395 (WP_202213536.1, 419 aa), MTHMO_RS06250 (WP_202214019.1, 251 aa)
- Cmr5, CRISPR-Cas system type III CMR-effector complex small subunit Cmr5 (COG3337): MTHMO_RS03390 (WP_202213535.1, 118 aa)
- Csa3, CRISPR-associated protein Csa3, CARF domain (COG3415): MTHMO_RS06580 (WP_237394810.1, 382 aa)
- Cas8g1, CRISPR-Cas system type I-G effector complex large subunit Cas8g1 (COG5944): MTHMO_RS06275 (WP_202214024.1, 328 aa)
- Csb1gr7, CRISPR-Cas system type I-G effector complex subunit Csb1, RAMP superfamily Cas7 group (COG5945): MTHMO_RS06260 (WP_202214021.1, 415 aa)
- Csb5gr5, CRISPR-Cas system type I-G effector complex subunit Csb5, RAMP superfamily Cas5 group (COG5946): MTHMO_RS01960 (WP_202213290.1, 280 aa), MTHMO_RS06265 (WP_202214022.1, 518 aa)
Not found in this genome: Csm5 (COG1332), Csm3 (COG1337), Csm2 (COG1421), Csx1 (COG1517), Csm4 (COG1567), Cas6 (COG1583), Cas5 (COG1688), Cmr3 (COG1769), Cas7 (COG1857), Cas3 (COG2254), Cas9 (COG3513), Cas7 (COG3649), Csm6 (COG4006), Cas4 (COG4343), Cas6a (COG5551), Cas10d (COG5930), Cas12a (COG5931), Cas3f (COG5932), Cas5f (COG5933), Cas6e (COG5934), Cas6f (COG5935), Cas7f (COG5936), Cas8a4 (COG5937), Cas8b1 (COG5938), Cas8b2 (COG5939), Cas8b3 (COG5940), Cas8c (COG5941), Cas8e (COG5942), Cas8f (COG5943), Csc1gr5 (COG5947), Csc2gr7 (COG5948), Cse2gr11 (COG5949), Csx10gr5 (COG5950)

Pathway or system: CRISPR-Cas system.
